MapMan bin: Vesicle trafficking > exocytic trafficking > Exocyst complex > component SEC10
Species: Lonicera japonica
Database: MapMan bin assignment (PLAZA 5.0)
Identifier: 22.5.1.6
Parent bin: Vesicle trafficking > exocytic trafficking > Exocyst complex

Genes assigned to this bin (2):
- Lj9A588G62
- Lj7A507T47
